Pathway: beta-Lactam resistance - Corynebacterium falsenii
KEGG pathway cfn01501
Organism: Corynebacterium falsenii (Prokaryotes > Bacteria > Actinomycetota > Corynebacterium)
The steps and any description are KEGG's general ones. This genome's genes are matched to them by orthology.
Class: Human Diseases > Drug resistance: antimicrobial

Interactions and regulation (reference wiring, genes placed by orthology):
Key: -> activation, -| inhibition, => induced expression, =| repressed expression, --- binding, -+- dissociation, ..> indirect effect, -/- lost interaction, ... state change.
beta-Lactam antibiotics -| CFAL_04370 [ftsI]
beta-Lactam antibiotics -> CFAL_02200 [oppA] group (CFAL_02200 [oppA], CFAL_02195 [oppB], CFAL_02190 [oppC], CFAL_02185 [oppF]) (indirect effect)
CFAL_02200 [oppA] group -> CFAL_01040 [nagZ] (indirect effect)

Genes:
CFAL_01040: beta-glucosidase [K01207; EC 3.2.1.52]
CFAL_02200: ABC transporter substrate-binding protein [K15580]
CFAL_02195: ABC transporter permease [K15581]
CFAL_02190: peptide ABC transporter permease [K15582]
CFAL_02185: ABC transporter ATP-binding protein [K10823]
CFAL_04370: cell division protein FtsI [K03587; EC 3.4.16.4]
